Organism: Secale cereale
Source: MapMan bin assignment (PLAZA 5.0)

Genes assigned to this bin (1):
- GWHGASIY016031

MapMan bin: Lipid metabolism > fatty acid biosynthesis > mitochondrial fatty acid synthase (mtFAS) system > malonyl-CoA synthetase (mtMCS)
Identifier: 5.1.5.3
Parent bin: Lipid metabolism > fatty acid biosynthesis > mitochondrial fatty acid synthase (mtFAS) system
